MapMan bin: Photosynthesis > photophosphorylation > chlororespiration > NADH dehydrogenase-like (NDH) complex > assembly and maintenance > Cpn60 chaperonin heterodimer
Species: Physcomitrium patens
Database: MapMan bin assignment (PLAZA 5.0)
Identifier: 1.1.8.1.6.2
Parent bin: Photosynthesis > photophosphorylation > chlororespiration > NADH dehydrogenase-like (NDH) complex > assembly and maintenance
Child terms with annotated genes: Photosynthesis > photophosphorylation > chlororespiration > NADH dehydrogenase-like (NDH) complex > assembly and maintenance > Cpn60 chaperonin heterodimer > subunit alpha (3); Photosynthesis > photophosphorylation > chlororespiration > NADH dehydrogenase-like (NDH) complex > assembly and maintenance > Cpn60 chaperonin heterodimer > subunit beta (3)

Photosynthesis > photophosphorylation > chlororespiration > NADH dehydrogenase-like (NDH) complex > assembly and maintenance > Cpn60 chaperonin heterodimer > subunit alpha (3):
LOC112277020, LOC112285968, LOC112295959

Photosynthesis > photophosphorylation > chlororespiration > NADH dehydrogenase-like (NDH) complex > assembly and maintenance > Cpn60 chaperonin heterodimer > subunit beta (3):
- LOC112278348 (ruBisCO large subunit-binding protein subunit beta, chloroplastic)
- LOC112283596 (ruBisCO large subunit-binding protein subunit beta, chloroplastic)
- LOC112293635 (ruBisCO large subunit-binding protein subunit beta, chloroplastic)
